Organism: Homo sapiens

Components:
1. RDH10 (Retinol dehydrogenase 10, UniProt Q8IZV5)
2. UST (Uronyl 2-sulfotransferase, UniProt Q9Y2C2)
3. SLC27A6 (Long-chain fatty acid transport protein 6, UniProt Q9Y2P4)

hu.MAP: huMAP3_10073.1
Evidence: machine learning method evidence used in automatic assertion (ECO:0008004)

Complex: Predicted complex RDH10-SLC27A6-UST
Complex Portal accession: CPX-18498